# Lipid metabolism > fatty acid biosynthesis > citrate shuttle > MPC pyruvate carrier complex

Organism: Marchantia polymorpha
Source: MapMan bin assignment (PLAZA 5.0)

Lipid metabolism > fatty acid biosynthesis > citrate shuttle > MPC pyruvate carrier complex > component MPC1 (1):
- Mapoly0090s0007

Lipid metabolism > fatty acid biosynthesis > citrate shuttle > MPC pyruvate carrier complex > component MPC2 (2):
Mapoly0025s0130, Mapoly0177s0017

Identifier: 5.1.1.5
Parent bin: Lipid metabolism > fatty acid biosynthesis > citrate shuttle
Child terms with annotated genes: Lipid metabolism > fatty acid biosynthesis > citrate shuttle > MPC pyruvate carrier complex > component MPC1 (1); Lipid metabolism > fatty acid biosynthesis > citrate shuttle > MPC pyruvate carrier complex > component MPC2 (2)
